Organism: Haemophilus haemolyticus M19501
Category: Metabolite Pathway / Metabolic
Propagated by homology from SMP0000835

Summary
The biosynthesis of L-tryptophan begins with L-glutamine interacting with a chorismate through a anthranilate synthase which results in a L-glutamic acid, a pyruvic acid, a hydrogen ion and a 2-aminobenzoic acid. The aminobenzoic acid interacts with a phosphoribosyl pyrophosphate through an anthranilate synthase component II resulting in a pyrophosphate and a N-(5-phosphoribosyl)-anthranilate. The latter compound is then metabolized by an indole-3-glycerol phosphate synthase / phosphoribosylanthranilate isomerase resulting in a 1-(o-carboxyphenylamino)-1-deoxyribulose 5'-phosphate. This compound then interacts with a hydrogen ion through a indole-3-glycerol phosphate synthase / phosphoribosylanthranilate isomerase resulting in the release of carbon dioxide, a water molecule and a (1S,2R)-1-C-(indol-3-yl)glycerol 3-phosphate. The latter compound then interacts with a D-glyceraldehyde 3-phosphate and an Indole. The indole interacts with an L-serine through a tryptophan synthase, β subunit dimer resulting in a water molecule and an L-tryptophan. The metabolism of L-tryptophan starts with L-tryptophan being dehydrogenated by a tryptophanase / L-cysteine desulfhydrase resulting in the release of a hydrogen ion, an Indole and a 2-aminoacrylic acid. The latter compound is isomerized into a 2-iminopropanoate. This compound then interacts with a water molecule and a hydrogen ion spontaneously resulting in the release of an Ammonium and a pyruvic acid. The pyruvic acid then interacts with a coenzyme A through a NAD driven pyruvate dehydrogenase complex resulting in the release of a NADH, a carbon dioxide and an Acetyl-CoA

Reactions among these elements
1. 2-Aminoacrylic acid => 2-iminopropanoate
2. 2-iminopropanoate + Water + Hydrogen Ion => Ammonium + Pyruvic acid
3. 2-Aminobenzoic acid + Phosphoribosyl pyrophosphate => Pyrophosphate +  N-(5-phosphoribosyl)-anthranilate; catalyst: Anthranilate phosphoribosyltransferase

Compounds and other labels in the diagram
(1S,2R)-1-C-(indol-3-yl)glycerol 3-phosphate; 1-(o-carboxyphenylamino)-1'-deoxyribulose 5'-phosphate; 2-Aminoacrylic acid; 2-Aminobenzoic acid; 2-iminopropanoate; Acetyl-CoA; Ammonium; Anthranilate phosphoribosyltransferase; Anthranilate synthase component 1; Chorismate; D-Glutamine; D-Glyceraldehyde 3-phosphate; Indole; L-Glutamic acid; L-Glutamine; L-Serine; L-Tryptophan;  N-(5-phosphoribosyl)-anthranilate; NAD; NADH; Phosphoribosyl pyrophosphate; Protein; Pyruvic acid

Pathway: Tryptophan Metabolism (SMP0644691, PW685036)